One subsystem of Gut microbiome atlas model msp_0580, a genome-scale metabolic model of unclassified Fusobacterium (metagenomic species pangenome msp_0580): 3 reactions.
The model file names no subsystems; reactions are grouped by the subsystem or pathway that their identifiers have in BiGG, VMH, KEGG or MetaCyc, so a group may be only a fragment of its pathway.

1. ATP:pyridoxal 5'-phosphotransferase, EC 2.7.1.35
   ATP + Pyridoxal → ADP + Pyridoxal phosphate  (cytosol)

2. ATP:pyridoxal 5'-phosphotransferase, EC 2.7.1.35
   ATP + Pyridoxol → ADP + Pyridoxine phosphate  (cytosol)

3. ATP:pyridoxal 5'-phosphotransferase, EC 2.7.1.35
   ATP + PM → ADP + Pyridoxamine phosphate  (cytosol)

Subsystem: Vitamin B6 metabolism